L-isoleucine biosynthesis in Caloramator mitchellensis

Class: Amino-acid biosynthesis. Proteins placed by automatic annotation (unreviewed entries).

Sub-pathway: L-isoleucine from 2-oxobutanoate
Step 4 of 4: branched-chain-amino-acid transaminase (EC 2.6.1.42). Genes: ilvE_2 (ABG79_01869, A0A0R3K0C0)
  L-isoleucine + 2-oxoglutarate = (S)-3-methyl-2-oxopentanoate + L-glutamate [RHEA:24801]
  L-valine + 2-oxoglutarate = 3-methyl-2-oxobutanoate + L-glutamate [RHEA:24813]
  L-leucine + 2-oxoglutarate = 4-methyl-2-oxopentanoate + L-glutamate [RHEA:18321]
